# Protein biosynthesis > ribosome biogenesis > rRNA biosynthesis > rRNA processing factor (RRP1)

Organism: Medicago truncatula
Source: MapMan bin assignment (PLAZA 5.0)

Genes assigned to this bin (1):
- Medtr4g133100

Identifier: 17.1.1.5
Parent bin: Protein biosynthesis > ribosome biogenesis > rRNA biosynthesis
